A KEGG organism pathway
Organism: Halophilic archaeon (Prokaryotes > Archaea > Methanobacteriota > unclassified Halobacteriales)
Projected from a reference pathway through KEGG orthologs, so not all of it need apply to this organism.

## Reactions
* 3-Oxo-OPC8-CoA => OPC6-CoA. OPC6-CoA + Acetyl-CoA <=> CoA + 3-Oxo-OPC8-CoA (R07891, EC 2.3.1.16). Catalysed by acetyl-CoA acyltransferase: Halar_2738.
* 3-Oxo-OPC6-CoA => OPC4-CoA. OPC4-CoA + Acetyl-CoA <=> CoA + 3-Oxo-OPC6-CoA (R07895, EC 2.3.1.16). Catalysed by acetyl-CoA acyltransferase: Halar_2738.
* 3-Oxo-OPC4-CoA => (+)-7-Isojasmonic acid CoA. (+)-7-Isojasmonic acid CoA + Acetyl-CoA <=> CoA + 3-Oxo-OPC4-CoA (R07899, EC 2.3.1.16). Catalysed by acetyl-CoA acyltransferase: Halar_2738.

Name of this pathway: alpha-Linolenic acid metabolism - Halophilic archaeon
KEGG pathway hah00592
Class: Metabolism > Lipid metabolism
